A KEGG organism pathway
Organism: Aequorivita ciconiae (Prokaryotes > Bacteria > Bacteroidota > Aequorivita)
Genes are placed on KEGG's reference pathway by orthology. The organism may not use every step.

[Reactions]
- Homogentisate => 4-Maleylacetoacetate. Homogentisate + Oxygen <=> 4-Maleylacetoacetate (R02519, EC 1.13.11.5). Catalysed by homogentisate 1,2-dioxygenase: EI546_12960.
- 4-Fumarylacetoacetate => Fumarate + Acetoacetate. Acetoacetate + Fumarate <=> 4-Fumarylacetoacetate + H2O (R01364, EC 3.7.1.2). Catalysed by fumarylacetoacetase: fahA (EI546_06745).

The pathway described above: Styrene degradation - Aequorivita ciconiae
KEGG pathway aev00643
Class: Metabolism > Xenobiotics biodegradation and metabolism
